Receptor: ERBB4
Organism: Ovis aries

Ligands in cell-cell communication lists:
1. BTC: listed by ConnectomeDB2025; inferred from the human pair; PMID 11254912
2. DCN (Decorin): listed by ConnectomeDB2025; inferred from the human pair; PMID 10942781
3. EREG: listed by ConnectomeDB2025; inferred from the human pair; PMID 9419975
4. HBEGF: listed by ConnectomeDB2025; inferred from the human pair; PMID 9135143
5. NRG1: listed by ConnectomeDB2025; inferred from the human pair; PMID 10348342, 10537356, 10995872, 22891299, 8062828, 9565587
6. NRG2: listed by ConnectomeDB2025; inferred from the human pair; PMID 9168114, 9168115
7. NRG3: listed by ConnectomeDB2025; inferred from the human pair; PMID 9275162, 9772300
8. NRG4: listed by ConnectomeDB2025; inferred from the human pair; PMID 10348342
9. S100A4: listed by ConnectomeDB2025; inferred from the human pair; PMID 30083275
10. TGFA (Protransforming growth factor alpha (Fragment)): listed by ConnectomeDB2025; inferred from the human pair; PMID 10918572